5-phospho-alpha-D-ribose 1-diphosphate biosynthesis in Arthrobacter wenxiniae

Class: Metabolic intermediate biosynthesis. Proteins placed by automatic annotation (unreviewed entries).

Sub-pathway: 5-phospho-alpha-D-ribose 1-diphosphate from D-ribose 5-phosphate (route I)
Step 1 of 1: ribose-phosphate diphosphokinase (EC 2.7.6.1). Genes: prs (G6034_05740, A0A7Y7LXZ8)
  D-ribose 5-phosphate + ATP = 5-phospho-alpha-D-ribose 1-diphosphate + AMP + H(+) [RHEA:15609]
